Organism: Acer truncatum
Source: MapMan bin assignment (PLAZA 5.0)

Genes assigned to this bin (2):
- Atru.chr4.720
- Atru.chr4.2459

MapMan bin: Cytoskeleton organisation > actin and tubulin folding > Prefoldin co-chaperone complex > component PFD2
Identifier: 20.3.2.2
Parent bin: Cytoskeleton organisation > actin and tubulin folding > Prefoldin co-chaperone complex
